Organism: Prevotella nigrescens CC14M. Proteins placed by automatic annotation (unreviewed entries).

Sub-pathway: formate from pyruvate
Step 1 of 1: formate C-acetyltransferase (EC 2.3.1.54). Genes: HMPREF1173_01010 (V8CPG9)
  formate + acetyl-CoA = pyruvate + CoA [RHEA:11844]

Pathway: pyruvate fermentation (fermentation) in Prevotella nigrescens CC14M.
